Glycolysis / Gluconeogenesis - Nocardioides mesophilus
KEGG pathway nmes00010
Organism: Nocardioides mesophilus (Prokaryotes > Bacteria > Actinomycetota > Nocardioides)
Derived from the reference map by orthology, which does not show that the pathway is active here.
Class: Metabolism > Carbohydrate metabolism

Glycolysis (Embden-Meyerhof pathway), glucose => pyruvate (module M00001, complete in this genome)
1. alpha-D-Glucose => alpha-D-Glucose 6-phosphate. ATP + alpha-D-Glucose <=> ADP + alpha-D-Glucose 6-phosphate (R01786, EC 2.7.1.2). Catalysed by glucokinase: H9L09_01250, H9L09_06740. Alternatively: Polyphosphate + alpha-D-Glucose <=> Polyphosphate + alpha-D-Glucose 6-phosphate (R02189, EC 2.7.1.63). Catalysed by polyphosphate glucokinase: H9L09_20120.
2. alpha-D-Glucose 6-phosphate <=> D-Fructose 6-phosphate (R13199, EC 5.3.1.9). Catalysed by glucose-6-phosphate isomerase: H9L09_21175.
3. D-Fructose 6-phosphate => D-Fructose 1,6-bisphosphate. ATP + D-Fructose 6-phosphate <=> ADP + D-Fructose 1,6-bisphosphate (R00756, EC 2.7.1.11). Catalysed by ATP-dependent phosphofructokinase / diphosphate-dependent phosphofructokinase: H9L09_01130.
4. D-Fructose 1,6-bisphosphate <=> Glycerone phosphate + D-Glyceraldehyde 3-phosphate (R01068, EC 4.1.2.13). Catalysed by fructose 1,6-bisphosphate aldolase/phosphatase: H9L09_03265; fructose-bisphosphate aldolase, class II: fbaA (H9L09_07510).
5. Glycerone phosphate <=> D-Glyceraldehyde 3-phosphate. D-Glyceraldehyde 3-phosphate <=> Glycerone phosphate (R01015, EC 5.3.1.1). Catalysed by triosephosphate isomerase (TIM): H9L09_21205.
6. D-Glyceraldehyde 3-phosphate <=> 3-Phospho-D-glyceroyl phosphate. D-Glyceraldehyde 3-phosphate + Orthophosphate + NAD+ <=> 3-Phospho-D-glyceroyl phosphate + NADH + H+ (R01061, EC 1.2.1.12). Catalysed by glyceraldehyde 3-phosphate dehydrogenase (phosphorylating): gap (H9L09_21215).
7. 3-Phospho-D-glyceroyl phosphate <=> 3-Phospho-D-glycerate. ATP + 3-Phospho-D-glycerate <=> ADP + 3-Phospho-D-glyceroyl phosphate (R01512, EC 2.7.2.3). Catalysed by phosphoglycerate kinase: H9L09_21210.
8. 3-Phospho-D-glycerate <=> 2-Phospho-D-glycerate. 2-Phospho-D-glycerate <=> 3-Phospho-D-glycerate (R01518, EC 5.4.2.11). Catalysed by 2,3-bisphosphoglycerate-dependent phosphoglycerate mutase: H9L09_05665.
9. 2-Phospho-D-glycerate <=> Phosphoenolpyruvate. 2-Phospho-D-glycerate <=> Phosphoenolpyruvate + H2O (R00658, EC 4.2.1.11). Catalysed by enolase 1/2/3: eno (H9L09_13645).
10. Phosphoenolpyruvate => Pyruvate. ATP + Pyruvate <=> ADP + Phosphoenolpyruvate (R00200, EC 2.7.1.40). Catalysed by pyruvate kinase: pyk (H9L09_00665).

Gluconeogenesis, oxaloacetate => fructose-6P (module M00003, complete in this genome)
1. Oxaloacetate => Phosphoenolpyruvate. GTP + Oxaloacetate <=> GDP + Phosphoenolpyruvate + CO2 (R00431, EC 4.1.1.32). Catalysed by phosphoenolpyruvate carboxykinase (GTP): H9L09_09715. Alternatively: ITP + Oxaloacetate <=> IDP + Phosphoenolpyruvate + CO2 (R00726, EC 4.1.1.32). Catalysed by phosphoenolpyruvate carboxykinase (GTP): H9L09_09715.
2. Phosphoenolpyruvate <=> 2-Phospho-D-glycerate. Reaction R00658 (eno), as in step 9 of module M00001.
3. 2-Phospho-D-glycerate <=> 3-Phospho-D-glycerate. Reaction R01518 (H9L09_05665), as in step 8 of module M00001.
4. 3-Phospho-D-glycerate <=> 3-Phospho-D-glyceroyl phosphate. Reaction R01512 (H9L09_21210), as in step 7 of module M00001.
5. 3-Phospho-D-glyceroyl phosphate <=> D-Glyceraldehyde 3-phosphate. Reaction R01061 (gap), as in step 6 of module M00001.
6. D-Glyceraldehyde 3-phosphate <=> Glycerone phosphate. Reaction R01015 (H9L09_21205), as in step 5 of module M00001.
7. Glycerone phosphate + D-Glyceraldehyde 3-phosphate <=> D-Fructose 1,6-bisphosphate. Reaction R01068 (H9L09_03265, fbaA), as in step 4 of module M00001.
8. D-Fructose 1,6-bisphosphate => D-Fructose 6-phosphate. D-Fructose 1,6-bisphosphate + H2O <=> D-Fructose 6-phosphate + Orthophosphate (R00762, EC 3.1.3.11). Catalysed by fructose 1,6-bisphosphate aldolase/phosphatase: H9L09_03265; fructose-1,6-bisphosphatase II: glpX (H9L09_14005).

Pyruvate oxidation, pyruvate => acetyl-CoA (module M00307, complete in this genome)
1. Pyruvate + Thiamin diphosphate => 2-(alpha-Hydroxyethyl)thiamine diphosphate. Pyruvate + Thiamin diphosphate <=> 2-(alpha-Hydroxyethyl)thiamine diphosphate + CO2 (R00014, EC 1.2.4.1). Catalysed by pyruvate dehydrogenase E1 component subunit alpha: pdhA (H9L09_03295); pyruvate dehydrogenase E1 component subunit beta: H9L09_03290; pyruvate dehydrogenase E1 component: aceE (H9L09_01975).
2. 2-(alpha-Hydroxyethyl)thiamine diphosphate + Enzyme N6-(lipoyl)lysine <=> [Dihydrolipoyllysine-residue acetyltransferase] S-acetyldihydrolipoyllysine + Thiamin diphosphate (R03270, EC 1.2.4.1). Catalysed by pyruvate dehydrogenase E1 component subunit alpha: pdhA; pyruvate dehydrogenase E1 component subunit beta: H9L09_03290; pyruvate dehydrogenase E1 component: aceE.
3. [Dihydrolipoyllysine-residue acetyltransferase] S-acetyldihydrolipoyllysine <=> Acetyl-CoA + Enzyme N6-(dihydrolipoyl)lysine. Acetyl-CoA + Enzyme N6-(dihydrolipoyl)lysine <=> CoA + [Dihydrolipoyllysine-residue acetyltransferase] S-acetyldihydrolipoyllysine (R02569, EC 2.3.1.12). Catalysed by pyruvate dehydrogenase E2 component (dihydrolipoyllysine-residue acetyltransferase): sucB (H9L09_01580), H9L09_03285, H9L09_05575.
* Alternative to steps 1-3: Pyruvate => Acetyl-CoA. Pyruvate + CoA + NAD+ <=> Acetyl-CoA + CO2 + NADH + H+ (R00209, EC 1.2.1.104). Catalysed by pyruvate dehydrogenase E1 component subunit alpha: pdhA; pyruvate dehydrogenase E1 component subunit beta: H9L09_03290; pyruvate dehydrogenase E1 component: aceE; dihydrolipoyl dehydrogenase: lpdA (H9L09_01575), lpdA (H9L09_18595); pyruvate dehydrogenase E2 component (dihydrolipoyllysine-residue acetyltransferase): sucB, H9L09_03285, H9L09_05575. Alternatively: 2 Reduced ferredoxin + Acetyl-CoA + CO2 + 2 H+ <=> 2 Oxidized ferredoxin + Pyruvate + CoA (R01196, EC 1.2.7.1, 1.2.7.11). Catalysed by pyruvate ferredoxin oxidoreductase alpha subunit: porA (H9L09_19045); pyruvate ferredoxin oxidoreductase beta subunit: H9L09_19050; pyruvate ferredoxin oxidoreductase gamma subunit: H9L09_19040; 2-oxoglutarate/2-oxoacid ferredoxin oxidoreductase subunit alpha: H9L09_11750; 2-oxoglutarate/2-oxoacid ferredoxin oxidoreductase subunit beta: H9L09_11745.
4. Enzyme N6-(dihydrolipoyl)lysine <=> Enzyme N6-(lipoyl)lysine. Enzyme N6-(dihydrolipoyl)lysine + NAD+ <=> Enzyme N6-(lipoyl)lysine + NADH + H+ (R07618, EC 1.8.1.4). Catalysed by dihydrolipoyl dehydrogenase: lpdA.

Further reactions
* alpha-D-Glucose <=> beta-D-Glucose (R01602, EC 5.1.3.3). Catalysed by aldose 1-epimerase: H9L09_19380.
* beta-D-Glucose => beta-D-Glucose 6-phosphate. ATP + beta-D-Glucose <=> ADP + beta-D-Glucose 6-phosphate (R01600, EC 2.7.1.2). Catalysed by glucokinase: H9L09_01250, H9L09_06740.
* beta-D-Glucose => beta-D-Glucose 6-phosphate. Polyphosphate + beta-D-Glucose <=> Polyphosphate + beta-D-Glucose 6-phosphate (R02187, EC 2.7.1.63). Catalysed by polyphosphate glucokinase: H9L09_20120.
* alpha-D-Glucose 6-phosphate <=> beta-D-Glucose 6-phosphate (R02739, EC 5.3.1.9). Catalysed by glucose-6-phosphate isomerase: H9L09_21175.
* alpha-D-Glucose 6-phosphate <=> beta-D-Fructose 6-phosphate (R02740, EC 5.3.1.9). Catalysed by glucose-6-phosphate isomerase: H9L09_21175.
* D-Fructose 6-phosphate <=> D-Fructose 1,6-bisphosphate. Diphosphate + D-Fructose 6-phosphate <=> Orthophosphate + D-Fructose 1,6-bisphosphate (R00764, EC 2.7.1.90). Catalysed by ATP-dependent phosphofructokinase / diphosphate-dependent phosphofructokinase: H9L09_01130.
* Pyruvate <=> Phosphoenolpyruvate. ATP + Pyruvate + Orthophosphate <=> AMP + Phosphoenolpyruvate + Diphosphate (R00206, EC 2.7.9.1). Catalysed by pyruvate, orthophosphate dikinase: ppdK (H9L09_12520).
* Acetyl-CoA => Acetate. ATP + Acetate + CoA <=> ADP + Acetyl-CoA + Orthophosphate (R00229, EC 6.2.1.13). Catalysed by acetate---CoA ligase (ADP-forming): H9L09_18045.
* Acetate => Acetyl-CoA. ATP + Acetate + CoA <=> AMP + Diphosphate + Acetyl-CoA (R00235, EC 6.2.1.1). Catalysed by acetyl-CoA synthetase: acsA (H9L09_03300), acs (H9L09_10345).
* Acetaldehyde <=> Acetate. Acetaldehyde + NAD+ + H2O <=> Acetate + NADH + H+ (R00710, EC 1.2.1.3). Catalysed by aldehyde dehydrogenase (NAD+): H9L09_04530, H9L09_18035.
* Ethanol <=> Acetaldehyde. Ethanol + NAD+ <=> Acetaldehyde + NADH + H+ (R00754, EC 1.1.1.1). Catalysed by alcohol dehydrogenase: H9L09_18170; S-(hydroxymethyl)glutathione dehydrogenase / alcohol dehydrogenase: H9L09_18065; alcohol dehydrogenase, propanol-preferring: H9L09_15265.
* D-Glucose 1-phosphate <=> alpha-D-Glucose 6-phosphate (R00959, EC 5.4.2.2). Catalysed by phosphoglucomutase: H9L09_07910.
* D-Glucose => alpha-D-Glucose 6-phosphate. Protein N(pi)-phospho-L-histidine + D-Glucose <=> Protein histidine + alpha-D-Glucose 6-phosphate (R02738, EC 2.7.1.199). Catalysed by sugar PTS system EIIA component: H9L09_07525.
* Salicin => Salicin 6-phosphate. Protein N(pi)-phospho-L-histidine + Salicin <=> Protein histidine + Salicin 6-phosphate (R04394, EC 2.7.1.-). Catalysed by sugar PTS system EIIA component: H9L09_07525.
* Salicin 6-phosphate => beta-D-Glucose 6-phosphate. Salicin 6-phosphate + H2O <=> Salicyl alcohol + beta-D-Glucose 6-phosphate (R05134, EC 3.2.1.86). Catalysed by 6-phospho-beta-glucosidase: H9L09_07390.
* Arbutin => Arbutin 6-phosphate. Protein N(pi)-phospho-L-histidine + Arbutin <=> Protein histidine + Arbutin 6-phosphate (R05132, EC 2.7.1.-). Catalysed by sugar PTS system EIIA component: H9L09_07525.
* Arbutin 6-phosphate => beta-D-Glucose 6-phosphate. Arbutin 6-phosphate + H2O <=> Hydroquinone + beta-D-Glucose 6-phosphate (R05133, EC 3.2.1.86). Catalysed by 6-phospho-beta-glucosidase: H9L09_07390.

Modules complete in this genome
* Glycolysis, core module involving three-carbon compounds (M00002)
* Gluconeogenesis, oxaloacetate => fructose-6P (M00003)
* Glycolysis (Embden-Meyerhof pathway), glucose => pyruvate (M00001)
* Pyruvate oxidation, pyruvate => acetyl-CoA (M00307)
